UDP-N-acetyl-alpha-D-glucosamine biosynthesis in Tsukamurella conjunctivitidis

Class: Nucleotide-sugar biosynthesis. Proteins placed by automatic annotation (unreviewed entries).

Sub-pathway: UDP-N-acetyl-alpha-D-glucosamine from N-acetyl-alpha-D-glucosamine 1-phosphate
Step 1 of 1: UDP-N-acetylglucosamine diphosphorylase (EC 2.7.7.23); glucosamine-1-phosphate N-acetyltransferase (EC 2.3.1.157). Genes: glmU (FK530_06655, A0A5C5S3Y6)
  N-acetyl-alpha-D-glucosamine 1-phosphate + UTP + H(+) = UDP-N-acetyl-alpha-D-glucosamine + diphosphate [RHEA:13509]
  alpha-D-glucosamine 1-phosphate + acetyl-CoA = N-acetyl-alpha-D-glucosamine 1-phosphate + CoA + H(+) [RHEA:13725]
